Cell cycle organisation > mitosis and meiosis > chromosome segregation > kinetochore proteins > NDC80 outer kinetochore complex > component SPC25
Prasinoderma coloniale, MapMan bin assignment (PLAZA 5.0)

Identifier: 13.3.2.3.2.3
Parent bin: Cell cycle organisation > mitosis and meiosis > chromosome segregation > kinetochore proteins > NDC80 outer kinetochore complex

Genes assigned to this bin (1):
- PRCOL_00005442
